# Teichoic acid biosynthesis - Nitrosococcus wardiae
KEGG pathway nwr00552
Organism: Nitrosococcus wardiae (Prokaryotes > Bacteria > other Gammaproteobacteria > Nitrosococcus)
Derived from the reference map by orthology, which does not show that the pathway is active here.
Class: Metabolism > Glycan biosynthesis and metabolism

Teichoic acids (TAs) are a class of cell surface glycopolymers found in the cell wall of Gram-positive bacteria. They are anionic polymers consisting of glycerol phosphate (GroP) or ribitol phosphate (RboP) repeat units linked by phosphodiester bonds. There are two types of teichoic acids: wall teichoic acid (WTA), which is attached to peptidoglycan by a disaccharide linkage unit, and lipoteichoic acid (LTA), which is attached to the plasma membrane by the Glc-DAG anchor. The repat units of both WTA and LTA may further be modified by glycosyl residues and/or D-alanine esters, generating structural variations.

## Reactions
di-trans,poly-cis-Undecaprenyl diphosphate => di-trans,poly-cis-Undecaprenyl phosphate. di-trans,poly-cis-Undecaprenyl diphosphate + H2O <=> di-trans,poly-cis-Undecaprenyl phosphate + Orthophosphate (R05627, EC 3.6.1.27). Catalysed by undecaprenyl-diphosphatase: E3U44_06845; undecaprenyl-diphosphatase: E3U44_17360, E3U44_07425.
UDP-N-acetyl-D-glucosamine + di-trans,poly-cis-Undecaprenyl phosphate => N-Acetyl-alpha-D-glucosaminyl-diphospho-ditrans,octacis-undecaprenol. UDP-N-acetyl-D-glucosamine + di-trans,poly-cis-Undecaprenyl phosphate <=> N-Acetyl-alpha-D-glucosaminyl-diphospho-ditrans,octacis-undecaprenol + UMP (R12859, EC 2.7.8.33). Catalysed by UDP-GlcNAc:undecaprenyl-phosphate/decaprenyl-phosphate GlcNAc-1-phosphate transferase: E3U44_16650.
N-Acetyl-alpha-D-glucosaminyl-diphospho-ditrans,octacis-undecaprenol + UDP-N-acetyl-D-mannosamine => N-Acetyl-beta-D-mannosaminyl-(1->4)-N-acetyl-alpha-D-glucosaminyl-diphospho-ditrans,octacis-undecaprenol. UDP-N-acetyl-D-mannosamine + N-Acetyl-alpha-D-glucosaminyl-diphospho-ditrans,octacis-undecaprenol <=> N-Acetyl-beta-D-mannosaminyl-(1->4)-N-acetyl-alpha-D-glucosaminyl-diphospho-ditrans,octacis-undecaprenol + UDP (R06129, EC 2.4.1.187). Catalysed by N-acetylglucosaminyldiphosphoundecaprenol N-acetyl-beta-D-mannosaminyltransferase: E3U44_07635.
UDP-D-glucose + 1,2-Diacyl-sn-glycerol => alpha-Glc-DAG. UDP-D-glucose + 1,2-Diacyl-sn-glycerol <=> UDP + alpha-Glc-DAG (R12902, EC 2.4.1.337). Catalysed by 1,2-diacylglycerol 3-alpha-glucosyltransferase: E3U44_10035.
